Cell wall organisation > hemicellulose > arabinogalactan > biosynthesis > beta-1,6-glucuronosyltransferase
Petunia axillaris, MapMan bin assignment (PLAZA 5.0)

Identifier: 21.2.5.1.3
Parent bin: Cell wall organisation > hemicellulose > arabinogalactan > biosynthesis

Genes assigned to this bin (2):
- Peaxi162Scf00129g00633
- Peaxi162Scf00165g01724
